Protein lipoylation via exogenous pathway in Spiroplasma chrysopicola DF-1

Class: Protein modification. Proteins placed by automatic annotation (unreviewed entries).

Sub-pathway: protein N(6)-(lipoyl)lysine from lipoate
Step 1 of 2: lipoate--protein ligase (EC 6.3.1.20). Genes: lplA (SCHRY_v1c02740, R4UAC0)
  L-lysyl-[lipoyl-carrier protein] + (R)-lipoate + ATP = N(6)-[(R)-lipoyl]-L-lysyl-[lipoyl-carrier protein] + AMP + diphosphate + H(+) [RHEA:49288]
